EMBL GEMs Buchnera aphidicola Cinara tujafilina: Alternate Carbon Metabolism
Organism: Buchnera aphidicola Cinara tujafilina
5 reactions and 1 gene.
The model file names no subsystems; reactions are grouped by the subsystem or pathway that their identifiers have in BiGG, VMH, KEGG or MetaCyc, so a group may be only a fragment of its pathway.

1. Arabinose-5-phosphate isomerase, EC 5.3.1.13
   D-Ribulose 5-phosphate <-> D-Arabinose 5-phosphate  (cytosol)

2. Galactitol-1-phosphate dehydrogenase, EC 1.1.1.251, 1.1.1.
   Galactitol 1-phosphate + NAD+ <-> H+ + NADH + D-Tagatose 6-phosphate  (cytosol)

3. Phosphofructokinase, EC 2.7.1.56
   ATP + D-Tagatose 6-phosphate -> ADP + H+ + D-Tagatose 1,6-biphosphate  (cytosol)
   Genes: WP_013877919.1

4. Tagatose-bisphosphate aldolase, EC 4.1.2.40
   D-Tagatose 1,6-biphosphate <-> Dihydroxyacetone phosphate + Glyceraldehyde 3-phosphate  (cytosol)

5. Phosphomannomutase, EC 5.4.2.8
   D-Mannose 1-phosphate <-> D-Mannose 6-phosphate  (cytosol)